# Ribosome biogenesis in eukaryotes - Micromonas commoda
KEGG pathway mis03008
Organism: Micromonas commoda (Eukaryotes > Plants > Green algae > Mamiellophyceae)
Genes are placed on KEGG's reference pathway by orthology. The organism may not use every step.
Class: Genetic Information Processing > Translation

Genes
  CK2B (MICPUN_107344): predicted protein [K03115]
  MICPUN_51087: predicted protein [K03097; EC 2.7.11.1]
  MICPUN_65408: predicted protein [K14544]
  MICPUN_61227: predicted protein [K14545]
  MICPUN_60767: predicted protein [K14546]
  MICPUN_104036: predicted protein [K14548]
  MICPUN_108508: predicted protein [K14549]
  MICPUN_57945: predicted protein [K14550]
  WDR75 (MICPUN_107356): predicted protein [K14552]
  UTP18 (MICPUN_113286): U3 small nucleolar rna-associated protein 18 [K14553]
  MICPUN_98006: predicted protein [K14554]
  MICPUN_83206: predicted protein [K14555]
  MICPUN_65501: predicted protein [K14556]
  UTP6 (MICPUN_107353): predicted protein [K14557]
  PWP2 (MICPUN_107413): U3 snoRNA-associated protein 1 Pwp2 [K14558]
  MPP10 (MICPUN_113197): U3 small nucleolar ribonucleoprotein component [K14559]
  MICPUN_109412: predicted protein [K14560]
  MICPUN_87683: predicted protein [K14561]
  MICPUN_97046: predicted protein [K14563; EC 2.1.1.-]
  MICPUN_59549: predicted protein [K14564]
  NOP5 (MICPUN_55519): nucleolar RNA binding protein [K14565]
  MICPUN_89886: predicted protein [K12845]
  CBF5 (MICPUN_107404): predicted protein [K11131; EC 5.4.99.-]
  MICPUN_76839: predicted protein [K11129]
  MICPUN_107421: predicted protein [K11128]
  MICPUN_86098: predicted protein [K11130]
  MICPUN_78885: predicted protein [K14566]
  MICPUN_102467: predicted protein [K14567]
  MICPUN_77569: predicted protein [K14568; EC 2.1.1.260]
  MICPUN_65205: predicted protein [K14569]
  MICPUN_102725: predicted protein [K14521; EC 2.3.1.-]
  MICPUN_59207: predicted protein [K11108]
  MICPUN_74127: predicted protein [K03537; EC 3.1.26.5]
  MICPUN_87026: predicted protein [K03539; EC 3.1.26.5]
  MICPUN_57902: predicted protein [K14570; EC 3.1.-.-]
  MICPUN_84415: predicted protein [K14570; EC 3.1.-.-]
  MICPUN_75968: predicted protein [K06943]
  MICPUN_83165: predicted protein [K06943]
  MICPUN_81269: predicted protein [K14537]
  MICPUN_93149: predicted protein [K14538]
  MICPUN_79795: predicted protein [K14571]
  MICPUN_65101: predicted protein [K14572]
  MICPUN_76243: predicted protein [K14572]
  MICPUN_101277: predicted protein [K14573]
  MICPUN_60565: predicted protein [K11883]
  MICPUN_82870: predicted protein [K07936]
  XPO1 (MICPUN_106897): exportin1 protein [K14290]
  MICPUN_64576: predicted protein [K07562]
  EIF6 (MICPUN_107364): predicted protein [K03264]
  MICPUN_81292: predicted protein [K14574]
  MICPUN_97868: predicted protein [K14536; EC 3.6.5.-]
  MICPUN_66874: predicted protein [K14539; EC 3.6.1.-]
  MICPUN_77463: predicted protein [K18532; EC 2.7.4.3]
  MICPUN_67735: predicted protein [K07178; EC 2.7.11.1]
  MICPUN_79518: predicted protein [K07179; EC 2.7.11.1]
  rrs3 (MicpuN_chl59): 16S ribosomal RNA [K01979]
  rrs1 (MicpuN_chl6): 16S ribosomal RNA [K01979]
  rrl2 (MicpuN_chl56): 23S ribosomal RNA [K01982]
  rrl1 (MicpuN_chl9): 23S ribosomal RNA [K01982]
  rrl_2 (MicpuN_mit41): large subunit ribosomal RNA [K01982]
  rrf1 (MicpuN_chl10): 5S ribosomal RNA [K01981]
  rrs2 (MicpuN_chl55): 5S ribosomal RNA [K01981]
